Acarbose and validamycin biosynthesis - Aeribacillus composti
KEGG pathway acop00525
Organism: Aeribacillus composti (Prokaryotes > Bacteria > Bacilli > Aeribacillus)
Derived from the reference map by orthology, which does not show that the pathway is active here.
Class: Metabolism > Biosynthesis of other secondary metabolites

Reactions
D-Glucose 1-phosphate => dTDP-glucose. dTTP + D-Glucose 1-phosphate <=> Diphosphate + dTDP-glucose (R02328, EC 2.7.7.24). Catalysed by glucose-1-phosphate thymidylyltransferase: rfbA (RI196_17275).
dTDP-glucose => dTDP-4-oxo-6-deoxy-D-glucose. dTDP-glucose <=> dTDP-4-oxo-6-deoxy-D-glucose + H2O (R06513, EC 4.2.1.46). Catalysed by dTDP-glucose 4,6-dehydratase: rfbB (RI196_17265).

Compounds on the reference map, across all species
D-Glucose 1-phosphate; dTDP-glucose; dTDP-4-amino-4,6-dideoxy-D-glucose; Acarbose; dTDP-4-oxo-6-deoxy-D-glucose; Validamycin A; 2-epi-5-epi-Valiolone; 2-epi-5-epi-Valiolone 7-phosphate; 5-epi-Valiolone 7-phosphate; 5-epi-Valiolone; 2-Keto-5-epi-valiolone; Valienone; Valienone 7-phosphate; Salbostatin; Cetoniacytone A; Validoxylamine A; alpha-D-Sedoheptulopyranose 7-phosphate; Acarbose 7IV-phosphate; 5-epi-Valiolol 7-phosphate; 1-epi-Valienol 7-phosphate; 1,7-Diphospho-1-epi-valienol; NDP-1-epi-valienol 7-phosphate; dTDP-acarviose-7-phosphate; 1-epi-Valienol 1-phosphate; NDP-1-epi-valienol; Salbostatin 6'-phosphate; Validamine 7-phosphate; Validone 7-phosphate; Validoxylamine A 7'-phosphate; 2-Amino-5-epi-valiolone; 2-Aminovalienone; Cetoniacytone B; Validamycin B; Valienol 1-phosphate; GDP-valienol; Valienol 7-phosphate

Related pathways
Pentose phosphate pathway; Amino sugar and nucleotide sugar metabolism
